L-proline biosynthesis in Nitrospira japonica

Class: Amino-acid biosynthesis. Proteins placed by automatic annotation (unreviewed entries).

Sub-pathway: L-glutamate 5-semialdehyde from L-glutamate
Step 1 of 2: glutamate 5-kinase (EC 2.7.2.11). Genes: proB (NSJP_2106, A0A1W1I5I0)
  L-glutamate + ATP = L-glutamyl 5-phosphate + ADP [RHEA:14877]
Step 2 of 2: glutamate-5-semialdehyde dehydrogenase (EC 1.2.1.41). Genes: proA (NSJP_3729, A0A1W1IA67), proA (NSJP_4000, A0A1W1IAU0)
  L-glutamate 5-semialdehyde + phosphate + NADP(+) = L-glutamyl 5-phosphate + NADPH + H(+) [RHEA:19541]

Sub-pathway: L-proline from L-glutamate 5-semialdehyde
Step 1 of 1: pyrroline-5-carboxylate reductase (EC 1.5.1.2). Genes: proC (NSJP_1743, A0A1W1I4L2)
  L-proline + NAD(+) = (S)-1-pyrroline-5-carboxylate + NADH + 2 H(+) [RHEA:14105]
  L-proline + NADP(+) = (S)-1-pyrroline-5-carboxylate + NADPH + 2 H(+) [RHEA:14109]
Step 1 of 1: pyrroline-5-carboxylate reductase (EC 1.5.1.2). Genes: proC (NSJP_3843, A0A1W1IAI9)
  L-proline + NADP(+) = (S)-1-pyrroline-5-carboxylate + NADPH + 2 H(+) [RHEA:14109]
  L-proline + NAD(+) = (S)-1-pyrroline-5-carboxylate + NADH + 2 H(+) [RHEA:14105]
